Organism: Eubacterium hominis NSJ-61, genome GCA_014337235.1 (Erysipelotrichia); 10 of 11 orthologous groups of one pathway present.

- Cdd, Cytidine deaminase (COG0295; EC 3.5.4.5): H9Q80_17245 (QNM14339.1, 134 aa)
- SsnA, Cytosine deaminase (COG0402; EC 3.5.4.1): H9Q80_08995 (QNM14054.1, 432 aa)
- Upp, Uracil phosphoribosyltransferase (COG0035; EC 2.4.2.9): H9Q80_02500 (QNM12844.1, 206 aa)
- Udk, Uridine kinase (COG0572; EC 2.7.1.48): H9Q80_10855 (QNM10785.1, 339 aa), H9Q80_12155 (QNM11020.1, 540 aa), H9Q80_16465 (QNM11816.1, 210 aa)
- DeoA, Thymidine phosphorylase (COG0213; EC 2.4.2.4): H9Q80_17715 (QNM12056.1, 434 aa)
- NrdB, Ribonucleotide reductase beta subunit (COG0208; EC 1.17.4.1): H9Q80_11955 (QNM10982.1, 347 aa)
- NrdA, Ribonucleotide reductase alpha subunit (COG0209; EC 1.17.4.1): H9Q80_11950 (QNM10981.1, 837 aa)
- Tdk, Thymidine kinase (COG1435; EC 2.7.1.21): H9Q80_01790 (QNM12710.1, 196 aa)
- Udp, Uridine phosphorylase (COG2820; EC 2.4.2.3): H9Q80_00810 (QNM12530.1, 254 aa)
- URH1, Pyrimidine-specific ribonucleoside hydrolase (COG1957; EC 3.2.2.8): H9Q80_05745 (QNM13450.1, 299 aa), H9Q80_10355 (QNM10696.1, 306 aa), H9Q80_10885 (QNM10791.1, 323 aa)
Not found in this genome: PyrR (COG2065)

Pathway or system: Pyrimidine salvage.
